L-tryptophan degradation via kynurenine pathway in Notothenia coriiceps

Class: Amino-acid degradation. Proteins placed by automatic annotation (unreviewed entries).

Sub-pathway: L-kynurenine from L-tryptophan
Step 1 of 2: tryptophan 2,3-dioxygenase (EC 1.13.11.11). Genes: tdo2a (A0A6I9NVL1)
  L-tryptophan + O2 = N-formyl-L-kynurenine [RHEA:24536]
Step 2 of 2: arylformamidase (EC 3.5.1.9). Genes: afmid (A0A6I9NEI9)
  N-formyl-L-kynurenine + H2O = L-kynurenine + formate + H(+) [RHEA:13009]
